Organism: Lachnobacterium bovis. Proteins placed by automatic annotation (unreviewed entries).

Sub-pathway: phosphatidylglycerol from CDP-diacylglycerol
Step 1 of 2: CDP-diacylglycerol--glycerol-3-phosphate 1-phosphatidyltransferase (EC 2.7.8.5). Genes: SAMN02910429_00636 (A0A1H9QPL5)
  a CDP-1,2-diacyl-sn-glycerol + sn-glycerol 3-phosphate = a 1,2-diacyl-sn-glycero-3-phospho-(1'-sn-glycero-3'-phosphate) + CMP + H(+) [RHEA:12593]

Pathway: phosphatidylglycerol biosynthesis (phospholipid metabolism) in Lachnobacterium bovis.
